# Ribosome - Yarrowia lipolytica
KEGG pathway yli03010
Organism: Yarrowia lipolytica (Eukaryotes > Fungi > Ascomycetes > Dipodascomycetes)
Genes are placed on KEGG's reference pathway by orthology. The organism may not use every step.
Class: Genetic Information Processing > Translation

Genes:
- YALI0F12991g: YALI0F12991p [K02967]
- YALI0B10494g: YALI0B10494p [K02986]
- YALI0D01804g: YALI0D01804p [K02988]
- YALI0E00220g: YALI0E00220p [K02990]
- YALI0D08470g: YALI0D08470p [K02992]
- YALI0E31317g: mitochondrial 37S ribosomal protein MRPS8 [K02994]
- YALI0B06116g: YALI0B06116p [K02996]
- YALI0F22935g: YALI0F22935p [K02946]
- YALI0E14124g: YALI0E14124p [K02948]
- YALI0A03003g: putative mitochondrial 37S ribosomal protein MRPS12 [K02950]
- YALI0B06578g: putative mitochondrial 37S ribosomal protein SWS2 [K02952]
- YALI0D21626g: YALI0D21626p [K02954]
- YALI0C24277g: YALI0C24277p [K02956]
- YALI0E09691g: mitochondrial 37S ribosomal protein MRPS16 [K02959]
- YALI0C07887g: YALI0C07887p [K02961]
- YALI0E30371g: YALI0E30371p [K02963]
- YALI0B22594g: mitochondrial 37S ribosomal protein RSM19 [K02965]
- YALI0E14465g: 40S ribosomal protein S2 [K02981]
- YALI0E23694g: 40S ribosomal protein S3 [K02985]
- YALI0F05676g: 40S ribosomal protein S1 [K02984]
- YALI0D12903g: 40S ribosomal protein S4 [K02987]
- YALI0F08569g: 40S ribosomal protein S5 [K02989]
- YALI0F18766g: 40S ribosomal protein S6 [K02991]
- YALI0A10725g: 40S ribosomal protein S7 [K02993]
- YALI0F24959g: 40S ribosomal protein S8 [K02995]
- YALI0F05544g: 40S ribosomal protein S9 [K02997]
- YALI0C11473g: YALI0C11473p [K02947]
- YALI0F20482g: 40S ribosomal protein S11 [K02949]
- YALI0F06160g: 40S ribosomal protein S12 [K02951]
- YALI0F11055g: 40S ribosomal protein S13 [K02953]
- YALI0D05753g: 40S ribosomal protein S14 [K02955]
- YALI0F05803g: 40S ribosomal protein S15 [K02958]
- YALI0D05731g: 40S ribosomal protein S22 [K02957]
- YALI0F25399g: 40S ribosomal protein S22 [K02957]
- YALI0B12848g: 40S ribosomal protein S16 [K02960]
- YALI0F14465g: 40S ribosomal protein S17 [K02962]
- YALI0D20614g: 40S ribosomal protein S18 [K02964]
- YALI0B20504g: 40S ribosomal protein S19 [K02966]
- YALI0E20581g: 40S ribosomal protein S20 [K02969]
- YALI0D13794g: 40S ribosomal protein S21 [K02971]
- YALI0A20746g: 40S ribosomal protein S23 [K02973]
- YALI0D13728g: 40S ribosomal protein S24 [K02974]
- YALI0C03872g: 40S ribosomal protein S25 [K02975]
- YALI0E19701g: 40S ribosomal protein S26 [K02976]
- YALI0E34826g: 40S ribosomal protein S27 [K02978]
- YALI0F09790g: ubiquitin-40S ribosomal protein S31 fusion protein [K02977]
- YALI0C05148g: 40S ribosomal protein S28 [K02979]
- YALI0B08748g: 40S ribosomal protein S29 [K02980]
- YALI0F14663g: 40S ribosomal protein S30 [K02983]
- YALI0A18205g: 40S ribosomal protein S0 [K02998]
- YALI0D12771g: YALI0D12771p [K02863]
- YALI0D12606g: mitochondrial 54S ribosomal protein RML2 [K02886]
- YALI0F10076g: YALI0F10076p [K02906]
- YALI0E20493g: YALI0E20493p [K02926]
- YALI0B01892g: YALI0B01892p [K02931]
- YALI0F10032g: YALI0F10032p [K02933]
- YALI0F17556g: putative mitochondrial 54S ribosomal protein MNP1 [K02935]
- YALI0C10802g: YALI0C10802p [K02864]
- YALI0D22088g: mitochondrial 54S ribosomal protein YmL19 [K02867]
- YALI0D10065g: mitochondrial 54S ribosomal protein YmL23 [K02871]
- YALI0F24365g: YALI0F24365p [K02884]
- YALI0E12353g: YALI0E12353p [K02892]
- YALI0A20526g: YALI0A20526p [K02895]
- YALI0B08074g: YALI0B08074p [K02902]
- YALI0C08723g: mitochondrial 54S ribosomal protein YmL33 [K02907]
- YALI0C21109g: YALI0C21109p [K02911]
- YALI0C15323g: mitochondrial 54S ribosomal protein YmL39 [K02913]
- YALI0D12793g: YALI0D12793p [K02914]
- YALI0E29469g: YALI0E29469p [K02919]
- YALI0C21560g: 60S ribosomal protein L3 [K02925]
- YALI0C06820g: 60S ribosomal protein L4 [K02930]
- YALI0E22352g: 60S ribosomal protein L5 [K02932]
- YALI0E27830g: 60S ribosomal protein L6 [K02934]
- YALI0E13618g: 60S ribosomal protein L7 [K02937]
- YALI0F24695g: 60S ribosomal protein L8 [K02936]
- YALI0F24739g: 60S ribosomal protein L2 [K02938]
- YALI0E29073g: 60S ribosomal protein L9 [K02940]
- YALI0D13104g: 60S ribosomal protein L10 [K02866]
- YALI0E31911g: 60S ribosomal protein L1 [K02865]
- YALI0B15103g: 60S ribosomal protein L11 [K02868]
- YALI0D13882g: 60S ribosomal protein L12 [K02870]
- YALI0B12826g: 60S ribosomal protein L13 [K02873]
- YALI0C09218g: 60S ribosomal protein L16 [K02872]
- YALI0E00550g: 60S ribosomal protein L14 [K02875]
- YALI0D24387g: 60S ribosomal protein L15 [K02877]
- YALI0C15895g: 60S ribosomal protein L17 [K02880]
- YALI0B08866g: 60S ribosomal protein L18 [K02883]
- YALI0F24123g: 60S ribosomal protein L20 [K02882]
- YALI0E25025g: 60S ribosomal protein L19 [K02885]
- YALI0F05522g: 60S ribosomal protein L21 [K02889]
- YALI0E32208g: 60S ribosomal protein L22 [K02891]
- YALI0D10263g: 60S ribosomal protein L23 [K02894]
- YALI0F25531g: 60S ribosomal protein L25 [K02893]
- YALI0B09779g: ribosome biogenesis protein RLP24 [K02896]
- YALI0E23584g: 60S ribosomal protein L24 [K02896]
- YALI0E21219g: 60S ribosomal protein L26 [K02898]
- YALI0B05896g: 60S ribosomal protein L27 [K02901]
- YALI0B21076g: 60S ribosomal protein L28 [K02900]
- YALI0E14212g: YALI0E14212p [K02903]
- YALI0F08437g: 60S ribosomal protein L29 [K02905]
- YALI0E23562g: 60S ribosomal protein L30 [K02908]
- YALI0E24475g: 60S ribosomal protein L31 [K02910]
- YALI0E30811g: 60S ribosomal protein L32 [K02912]
- YALI0C05082g: 60S ribosomal protein L34 [K02915]
- YALI0A09922g: 60S ribosomal protein L35 [K02918]
- YALI0F31405g: 60S ribosomal protein L33 [K02917]
- YALI0E31955g: 60S ribosomal protein L33 [K02917]
- YALI0E30602g: 60S ribosomal protein L36 [K02920]
- YALI0E01452g: 60S ribosomal protein L37 [K02922]
- YALI0E34573g: 60S ribosomal protein L43 [K02921]
- YALI0B11308g: YALI0B11308p [K02923]
- YALI0D05697g: 60S ribosomal protein L39 [K02924]
- YALI0F08745g: ubiquitin-60S ribosomal protein L40 fusion protein [K02927]
- YALI0A09933g: 60S ribosomal protein L41 [K02928]
- YALI0B04224g: 60S ribosomal protein L42 [K02929]
- YALI0B14146g: 60S acidic ribosomal protein P0 [K02941]
- YALI0B12804g: 60S acidic ribosomal protein P1 [K02942]
- YALI0B21252g: 60S acidic ribosomal protein P1 [K02942]
- YALI0F05808g: 60S acidic ribosomal protein P2 [K02943]
- YALI0A00792r: 5S ribosomal RNA [K01981]
- YALI0A03916r: 5S ribosomal RNA [K01981]
- YALI0A04202r: 5S ribosomal RNA [K01981]
- YALI0A04576r: 5S ribosomal RNA [K01981]
- YALI0A06226r: 5S ribosomal RNA [K01981]
- YALI0A06644r: 5S ribosomal RNA [K01981]
- YALI0A06754r: 5S ribosomal RNA [K01981]
- YALI0A07260r: 5S ribosomal RNA [K01981]
- YALI0A08206r: 5S ribosomal RNA [K01981]
- YALI0A10505r: 5S ribosomal RNA [K01981]
- YALI0A10890r: 5S ribosomal RNA [K01981]
- YALI0A12452r: 5S ribosomal RNA [K01981]
- YALI0A12782r: 5S ribosomal RNA [K01981]
- YALI0A13002r: 5S ribosomal RNA [K01981]
- YALI0A13431r: 5S ribosomal RNA [K01981]
- YALI0A14894r: 5S ribosomal RNA [K01981]
- YALI0A15334r: 5S ribosomal RNA [K01981]
- YALI0A16126r: 5S ribosomal RNA [K01981]
- YALI0A16599r: 5S ribosomal RNA [K01981]
- YALI0A17974r: 5S ribosomal RNA [K01981]
- YALI0A18073r: 5S ribosomal RNA [K01981]
- YALI0B00352r: 5S ribosomal RNA [K01981]
- YALI0B04686r: 5S ribosomal RNA [K01981]
- YALI0B07128r: 5S ribosomal RNA [K01981]
- YALI0B08349r: 5S ribosomal RNA [K01981]
- YALI0B09108r: 5S ribosomal RNA [K01981]
- YALI0B09984r: 5S ribosomal RNA [K01981]
- YALI0B13035r: 5S ribosomal RNA [K01981]
- YALI0B17567r: 5S ribosomal RNA [K01981]
- YALI0B18821r: 5S ribosomal RNA [K01981]
- YALI0B19987r: 5S ribosomal RNA [K01981]
- YALI0B20515r: 5S ribosomal RNA [K01981]
- YALI0B21725r: 5S ribosomal RNA [K01981]
- YALI0B23485r: 5S ribosomal RNA [K01981]
- YALI0C00099r: 5S ribosomal RNA [K01981]
- YALI0C01815r: 5S ribosomal RNA [K01981]
- YALI0C03124r: 5S ribosomal RNA [K01981]
- YALI0C04763r: 5S ribosomal RNA [K01981]
- YALI0C05313r: 5S ribosomal RNA [K01981]
- YALI0C05544r: 5S ribosomal RNA [K01981]
- YALI0C06688r: 5S ribosomal RNA [K01981]
- YALI0C07227r: 5S ribosomal RNA [K01981]
- YALI0C08998r: 5S ribosomal RNA [K01981]
- YALI0C09064r: 5S ribosomal RNA [K01981]
- YALI0C09405r: 5S ribosomal RNA [K01981]
- YALI0C10219r: 5S ribosomal RNA [K01981]
- YALI0C10384r: 5S ribosomal RNA [K01981]
- YALI0C10637r: 5S ribosomal RNA [K01981]
- YALI0C11198r: 5S ribosomal RNA [K01981]
- YALI0C12309r: 5S ribosomal RNA [K01981]
- YALI0C13717r: 5S ribosomal RNA [K01981]
- YALI0C17622r: 5S ribosomal RNA [K01981]
- YALI0C18832r: 5S ribosomal RNA [K01981]
- YALI0C19536r: 5S ribosomal RNA [K01981]
- YALI0C20834r: 5S ribosomal RNA [K01981]
- YALI0C20922r: 5S ribosomal RNA [K01981]
- YALI0C21571r: 5S ribosomal RNA [K01981]
- YALI0C22803r: 5S ribosomal RNA [K01981]
- YALI0C24442r: 5S ribosomal RNA [K01981]
- YALI0D00099r: 5S ribosomal RNA [K01981]
- YALI0D04840r: 5S ribosomal RNA [K01981]
- YALI0D05445r: 5S ribosomal RNA [K01981]
- YALI0D08811r: 5S ribosomal RNA [K01981]
- YALI0D09581r: 5S ribosomal RNA [K01981]
- YALI0D10215r: 5S ribosomal RNA [K01981]
- YALI0D10340r: 5S ribosomal RNA [K01981]
- YALI0D10626r: 5S ribosomal RNA [K01981]
- YALI0D16280r: 5S ribosomal RNA [K01981]
- YALI0D21197r: 5S ribosomal RNA [K01981]
- YALI0D26026r: 5S ribosomal RNA [K01981]
- YALI0E00374r: 5S RNA [K01981]
- YALI0E07348r: 5S RNA [K01981]
- YALI0E07755r: 5S RNA [K01981]
- YALI0E08107r: 5S RNA [K01981]
- YALI0E11506r: 5S RNA [K01981]
- YALI0E12815r: 5S RNA [K01981]
- YALI0E14245r: 5S RNA [K01981]
- YALI0E19173r: 5S RNA [K01981]
- YALI0E19844r: 5S RNA [K01981]
- YALI0E23485r: 5S RNA [K01981]
- YALI0E24112r: 5S RNA [K01981]
- YALI0E26400r: 5S RNA [K01981]
- YALI0E27318r: 5S RNA [K01981]
- YALI0E29821r: 5S RNA [K01981]
- YALI0E30250r: 5S RNA [K01981]
- YALI0E30459r: 5S RNA [K01981]
- YALI0F00099r: 5S ribosomal RNA [K01981]
- YALI0F01177r: 5S ribosomal RNA [K01981]
- YALI0F05357r: 5S ribosomal RNA [K01981]
- YALI0F06523r: 5S ribosomal RNA [K01981]
- YALI0F07205r: 5S ribosomal RNA [K01981]
- YALI0F08158r: 5S ribosomal RNA [K01981]
- YALI0F09889r: 5S ribosomal RNA [K01981]
- YALI0F10593r: 5S ribosomal RNA [K01981]
- YALI0F12518r: 5S ribosomal RNA [K01981]
- YALI0F13970r: 5S ribosomal RNA [K01981]
- YALI0F15686r: 5S ribosomal RNA [K01981]
- YALI0F15796r: 5S ribosomal RNA [K01981]
- YALI0F16452r: 5S ribosomal RNA [K01981]
- YALI0F16720r: 5S ribosomal RNA [K01981]
- YALI0F16885r: 5S ribosomal RNA [K01981]
- YALI0F18051r: 5S ribosomal RNA [K01981]
- YALI0F19954r: 5S ribosomal RNA [K01981]
- YALI0F23892r: 5S ribosomal RNA [K01981]
- YALI0F25938r: 5S ribosomal RNA [K01981]
- YALI0F26730r: 5S ribosomal RNA [K01981]
- YALI0F26950r: 5S ribosomal RNA [K01981]
- YALI0F01419r: 5S ribosomal RNA [K01981]
- YALI0B14938r: 5S ribosomal RNA [K01981]
- YALI0D05660r: 5S ribosomal RNA [K01981]
- YALI0D19305r: 5S ribosomal RNA [K01981]
- YALI0A08961r: 5S ribosomal RNA [K01981]
- YALI0D23760r: 5S ribosomal RNA [K01981]
- YALI0A08902r: 5S ribosomal RNA [K01981]
